A KEGG organism pathway
Organism: Flavihumibacter fluvii (Prokaryotes > Bacteria > Bacteroidota > Flavihumibacter)
The steps and any description are KEGG's general ones. This genome's genes are matched to them by orthology.

## Interactions and regulation (reference wiring, genes placed by orthology)
Key: -> activation, -| inhibition, => induced expression, =| repressed expression, --- binding, -+- dissociation, ..> indirect effect, -/- lost interaction, ... state change.
KJS93_19840 [oxa] -| beta-Lactam antibiotics
beta-Lactam antibiotics -| KJS93_04010 [mrcA]; mrdA; KJS93_21295 [ftsI]; the complex of KJS93_08430 [acrB] + KJS93_08425 [acrA]/KJS93_18105 [acrA]/KJS93_18435 [acrA] + KJS93_08435 [tolC]/KJS93_08655 [tolC]/KJS93_20390 [tolC]
beta-Lactam antibiotics -> KJS93_08715 [blaR1]/KJS93_01975 [blaR1]
KJS93_08715 [blaR1]/KJS93_01975 [blaR1] -| KJS93_01970 [blaI]/KJS93_08710 [blaI]
KJS93_01970 [blaI]/KJS93_08710 [blaI] =| bla/KJS93_16470 [penP]
bla/KJS93_16470 [penP] -| beta-Lactam antibiotics
bla -| beta-Lactam antibiotics

## Genes
KJS93_08715: M48 family metalloprotease [K02172]
KJS93_01975: M56 family metallopeptidase [K02172]
KJS93_01970: BlaI/MecI/CopY family transcriptional regulator [K02171]
KJS93_08710: BlaI/MecI/CopY family transcriptional regulator [K02171]
bla (KJS93_13830): class A beta-lactamase [K17836; EC 3.5.2.6]
KJS93_16470: class A beta-lactamase-related serine hydrolase [K17836; EC 3.5.2.6]
KJS93_08425: efflux RND transporter periplasmic adaptor subunit [K03585]
KJS93_18105: efflux RND transporter periplasmic adaptor subunit [K03585]
KJS93_18435: efflux RND transporter periplasmic adaptor subunit [K03585]
KJS93_08430: efflux RND transporter permease subunit [K18138]
KJS93_08435: TolC family protein [K12340]
KJS93_08655: TolC family protein [K12340]
KJS93_20390: TolC family protein [K12340]
KJS93_04010: penicillin-binding protein [K05366; EC 2.4.99.28, 3.4.16.4]
mrdA (KJS93_20580): penicillin-binding protein 2 [K05515; EC 3.4.16.4]
KJS93_21295: transpeptidase family protein [K03587; EC 3.4.16.4]
bla (KJS93_11715): BlaB/IND/MUS family subclass B1 metallo-beta-lactamase [K17837; EC 3.5.2.6]
KJS93_19840: class D beta-lactamase [K17838; EC 3.5.2.6]

Name of this pathway: beta-Lactam resistance - Flavihumibacter fluvii
KEGG pathway flc01501
Class: Human Diseases > Drug resistance: antimicrobial

The beta-lactam antibiotics are the most widely used group of antibiotics, which exert their effect by interfering with the structural crosslinking of peptidoglycans in bacterial cell walls. Over the past decades, a rapid increase in the number of beta-lactam-resistant clinical isolates is observed. Bacterial resistance to beta-lactam antibiotics can be achieved by any of the following strategies: producing inactivating enzymes called beta-lactamases, altering the beta-lactam targets of penicillin-binding proteins (PBPs), reducing transport of beta-lactams into the periplasmic space via changes in porins, and using the mechanisms for exclusion of beta-lactams by way of efflux pumps. Resistance may result from intrinsic properties of organisms, through gene mutations, and through plasmid- and transposon-specified genes.

## Modules complete in this genome
beta-Lactam resistance, Bla system (M00627)
